(S)-3-hydroxy-3-methylglutaryl-CoA degradation in Paramuricea clavata

Class: Metabolic intermediate metabolism. Proteins placed by automatic annotation (unreviewed entries).

Sub-pathway: acetoacetate from (S)-3-hydroxy-3-methylglutaryl-CoA
Step 1 of 1: hydroxymethylglutaryl-CoA lyase (EC 4.1.3.4). Genes: PACLA_8A004591 (A0A6S7HHH1)
  (3S)-3-hydroxy-3-methylglutaryl-CoA = acetoacetate + acetyl-CoA [RHEA:24404]
